sporopollenin precursors biosynthesis

Organism: Solanum pennellii
Source: SpennelliiCyc enzyme list, placed on PMN pathways by enzyme name (computationally predicted pathway/genome database)

Steps:
1. lauroyl-CoA + H2O => H+ + laurate + coenzyme A (EC 3.1.2.2; RXN-9627)
   no enzyme is linked to this step in the database
2. laurate + NADPH + dioxygen + H+ => 7-hydroxylaurate + NADP+ + H2O (EC 1.14.13.206; RXN-12186)
   no enzyme is linked to this step in the database
3. coenzyme A + 7-hydroxylaurate + ATP => 7-hydroxylauroyl-CoA + diphosphate + AMP (EC 6.2.1.3; RXN-12184)
   no enzyme is linked to this step in the database
4. 7-hydroxylauroyl-CoA + 3 malonyl-CoA + 2 H+ => 2-(8-hydroxy-2-oxotridecyl)-6-oxopyran-4-olate + 3 CO2 + 4 coenzyme A (RXN-16407)
   enzyme: tetraketide alpha-pyrone synthase, encoded by Sopen01g053130, Sopen01g036350
5. 2-(8-hydroxy-2-oxotridecyl)-6-oxopyran-4-olate + NADPH + H+ => 2-(2,8-dihydroxytridecyl)-6-oxopyran-4-olate + NADP+ (EC 1.1.1; RXN-16406)
   enzyme: tetraketide alpha-pyrone reductase, encoded by Sopen04g003960, Sopen01g030010
6. 7-hydroxylauroyl-CoA + 2 NADPH + 2 H+ => dodecane-1,7-diol + coenzyme A + 2 NADP+ (EC 1.2.1.84; RXN-16408)
   no enzyme is linked to this step in the database
   follows step 3
7. stearoyl-CoA + H2O => H+ + stearate + coenzyme A (EC 3.1.2.2; RXN-9624)
   no enzyme is linked to this step in the database
8. stearate + dioxygen + a reduced [NADPH-hemoprotein reductase] => 18-hydroxystearate + an oxidized [NADPH-hemoprotein reductase] + H2O (EC 1.14.14.80; RXN-16399)
   no enzyme is linked to this step in the database
9. 18-hydroxystearate + coenzyme A + ATP => 18-hydroxystearoyl-CoA + diphosphate + AMP (EC 6.2.1.3; RXN-16401)
   no enzyme is linked to this step in the database
10. 18-hydroxystearoyl-CoA + 2 NADPH + 2 H+ => 1,18-octadecane-diol + coenzyme A + 2 NADP+ (EC 1.2.1.84; RXN-16405)
   no enzyme is linked to this step in the database
11. oleoyl-CoA + H2O => H+ + oleate + coenzyme A (EC 3.1.2.2; RXN-9666)
   no enzyme is linked to this step in the database
12. oleate + dioxygen + a reduced [NADPH-hemoprotein reductase] => 18-hydroxyoleate + an oxidized [NADPH-hemoprotein reductase] + H2O (EC 1.14.14.80; RXN-16400)
   no enzyme is linked to this step in the database
13. 18-hydroxyoleate + coenzyme A + ATP => 18-hydroxyoleoyl-CoA + diphosphate + AMP (EC 6.2.1.3; RXN-16402)
   no enzyme is linked to this step in the database
14. 18-hydroxyoleoyl-CoA + 2 NADPH + 2 H+ => (9Z)-octadec-9-ene-1,18-diol + coenzyme A + 2 NADP+ (EC 1.2.1.84; RXN-16404)
   no enzyme is linked to this step in the database
15. palmitoyl-CoA + H2O => H+ + palmitate + coenzyme A (EC 3.1.2.2; PALMITOYL-COA-HYDROLASE-RXN)
   enzyme: palmitoyl-CoA thioesterase, encoded by Sopen12g032690, Sopen09g015740, Sopen01g038340, Sopen01g038360, Sopen06g023120, Sopen12g009780
16. palmitate + dioxygen + a reduced [NADPH-hemoprotein reductase] => 16-hydroxypalmitate + an oxidized [NADPH-hemoprotein reductase] + H2O (EC 1.14.14.80; RXN-16398)
   no enzyme is linked to this step in the database
17. 16-hydroxypalmitate + coenzyme A + ATP => 16-hydroxypalmitoyl-CoA + diphosphate + AMP (EC 6.2.1.3; RXN-16389)
   no enzyme is linked to this step in the database
18. 16-hydroxypalmitoyl-CoA + 2 NADPH + 2 H+ => 1,16-hexadecane-diol + coenzyme A + 2 NADP+ (EC 1.2.1.84; RXN-16403)
   no enzyme is linked to this step in the database

Genes (10): Sopen01g053130, Sopen01g036350, Sopen04g003960, Sopen01g030010, Sopen12g032690, Sopen09g015740, Sopen01g038340, Sopen01g038360, Sopen06g023120, Sopen12g009780

Identifier: PWY-6733
Synonyms: sporopollenin monomer biosynthesis
Pathway class: Metabolic Clusters; Plant Cell Structures
Evidence in the reference record: experimental
References: PMID 21193572

Summary (from the reference record of this pathway):
Sporopollenin is a complex polymer that constitutes the outer (exine) layer of spores and pollen wall. The sporopollenin polymer confers on the exine physical strength, chemical inertness and elasticity. The chemical composition of sporopollenin remains poorly characterized due to its extreme resistance to chemical and biological degradations. However limited data indicates the presence of aliphatic polyhydroxy compounds and phenolic hydroxyl groups [PMID 14713155]. Several genes and their encoded enzymes involved in sporopollenin biosynthesis have been identified in the recent years [PMID 21193572, 19700560, 21193570, 17496121, 19218397]. The genetic and biochemical data further suggest that sporopollenin components include hydroxylated fatty acids and their derived tetraketide α-pyrones. The sporopollenin components are presumably coupled with ester and ether linkages. Nonetheless, the exact chemical nature of the sporopollenin polymer and its components still remains to be elucidated. For example, although in vitro enzyme characterization supports the presence of tetraketide α-pyrones but their occurrence in Arabidopsis has not been reported. CYP704B1, CYP703A2, ACOS5, PKSA, PKSB, TKPR1 and TKPR2 are tightly co-expressed.
